Organism: Zostera marina
Source: MapMan bin assignment (PLAZA 5.0)

Phosphate synthase (2):
Zosma04g03830, Zosma07g01420

Bifunctional kinase and diphosphorylase (2):
Zosma02g24740, Zosma07g01510

Monophosphate phosphatase (1):
Zosma06g19710

MapMan bin: Coenzyme metabolism > thiamine pyrophosphate biosynthesis > hydroxymethylpyrimidine diphosphate biosynthesis
Identifier: 7.2.1
Parent bin: Coenzyme metabolism > thiamine pyrophosphate biosynthesis
Child terms with annotated genes: Coenzyme metabolism > thiamine pyrophosphate biosynthesis > hydroxymethylpyrimidine diphosphate biosynthesis > hydroxymethylpyrimidine phosphate synthase (ThiC) (2); Coenzyme metabolism > thiamine pyrophosphate biosynthesis > hydroxymethylpyrimidine diphosphate biosynthesis > bifunctional hydroxymethylpyrimidine kinase and thiamine-phosphate diphosphorylase (Th1) (2); Coenzyme metabolism > thiamine pyrophosphate biosynthesis > hydroxymethylpyrimidine diphosphate biosynthesis > thiamine monophosphate phosphatase (Th2) (1)
